MapMan bin: RNA processing > pre-mRNA splicing > spliceosome assembly and disassembly > RNA helicase activities > RNA helicase (Prp2)
Species: Oryza sativa ssp. indica
Database: MapMan bin assignment (PLAZA 5.0)
Identifier: 16.2.7.1.5
Parent bin: RNA processing > pre-mRNA splicing > spliceosome assembly and disassembly > RNA helicase activities

Genes assigned to this bin (1):
- OsR498G0815813000.01
